Drug metabolism - other enzymes in unclassified Lachnoclostridium (metagenomic species pangenome msp_1183)
Subsystem of Gut microbiome atlas model msp_1183, a genome-scale metabolic model of unclassified Lachnoclostridium (metagenomic species pangenome msp_1183). It holds 5 reactions.
The model file names no subsystems; reactions are grouped by the subsystem or pathway that their identifiers have in BiGG, VMH, KEGG or MetaCyc, so a group may be only a fragment of its pathway.

1. 5,6-dihydro-5-fluorouracil amidohydrolase, EC 3.5.2.2
   H2O + 5-Fluorodihydrouracil => H+ + 2-Fluoro-3-ureidopropionic acid  (cytosol)

2. 5-fluorouridine monophosphate:diphosphate, EC 2.4.2.10
   PRPP + 5-FU => PPi + 5-Fluorouridine monophosphate  (cytosol)

3. ATP:5-fluorouridine 5'-phosphotransferase, EC 2.7.1.48
   ATP + 5-Fluorouridine <=> ADP + 5-Fluorouridine monophosphate  (cytosol)

4. 6-thioinosine 5'-monophosphate:NAD+ oxidoreductase, EC 1.1.1.205
   H2O + NAD + 6-Thioinosine 5'-monophosphate <=> NADH + H+ + 6-Thioxanthine 5'-monophosphate  (cytosol)

5. 6-thioxanthine 5'-monophosphate:L-glutamine amido-ligase, EC 6.3.5.2
   PPi + AMP + L-Glutamate + H+ + 6-Thioguanosine monophosphate => H2O + ATP + L-Glutamine + 6-Thioxanthine 5'-monophosphate  (cytosol)